RNA processing > pre-mRNA splicing > spliceosome-associated non-snRNP MOS4-associated complex (MAC) > associated components > component Bud13
Ananas comosus, MapMan bin assignment (PLAZA 5.0)

Identifier: 16.2.5.2.10
Parent bin: RNA processing > pre-mRNA splicing > spliceosome-associated non-snRNP MOS4-associated complex (MAC) > associated components

Genes assigned to this bin (2):
- Aco019932
- Aco022148
